Glycine, serine and threonine metabolism - Shewanella sp. FDAARGOS_354
KEGG pathway shf00260
Organism: Shewanella sp. FDAARGOS_354 (Prokaryotes > Bacteria > other Gammaproteobacteria > Shewanella)
Projected from a reference pathway through KEGG orthologs, so not all of it need apply to this organism.
Class: Metabolism > Amino acid metabolism

[Threonine biosynthesis, aspartate => homoserine => threonine (module M00018, complete in this genome)]
Step 1: L-Aspartate => 4-Phospho-L-aspartate. ATP + L-Aspartate <=> ADP + 4-Phospho-L-aspartate (R00480, EC 2.7.2.4). Catalysed by aspartate kinase: CEQ32_19700, CEQ32_21935; bifunctional aspartokinase / homoserine dehydrogenase 1: CEQ32_22040; bifunctional aspartokinase / homoserine dehydrogenase 2: CEQ32_19405.
Step 2: 4-Phospho-L-aspartate => L-Aspartate 4-semialdehyde. L-Aspartate 4-semialdehyde + Orthophosphate + NADP+ <=> 4-Phospho-L-aspartate + NADPH + H+ (R02291, EC 1.2.1.11). Catalysed by aspartate-semialdehyde dehydrogenase: CEQ32_01480.
Step 3: L-Aspartate 4-semialdehyde <=> L-Homoserine. L-Homoserine + NAD+ <=> L-Aspartate 4-semialdehyde + NADH + H+ (R01773, EC 1.1.1.3). Catalysed by bifunctional aspartokinase / homoserine dehydrogenase 1: CEQ32_22040; bifunctional aspartokinase / homoserine dehydrogenase 2: CEQ32_19405. Alternatively: L-Homoserine + NADP+ <=> L-Aspartate 4-semialdehyde + NADPH + H+ (R01775, EC 1.1.1.3). Catalysed by bifunctional aspartokinase / homoserine dehydrogenase 1: CEQ32_22040; bifunctional aspartokinase / homoserine dehydrogenase 2: CEQ32_19405.
Step 4: L-Homoserine => O-Phospho-L-homoserine. ATP + L-Homoserine <=> ADP + O-Phospho-L-homoserine (R01771, EC 2.7.1.39). Catalysed by homoserine kinase: CEQ32_22045.
Step 5: O-Phospho-L-homoserine => L-Threonine. O-Phospho-L-homoserine + H2O <=> L-Threonine + Orthophosphate (R01466, EC 4.2.3.1). Catalysed by threonine synthase: CEQ32_22050.

[Serine biosynthesis, glycerate-3P => serine (module M00020, complete in this genome)]
Step 1: 3-Phospho-D-glycerate <=> 3-Phosphonooxypyruvate. 3-Phospho-D-glycerate + NAD+ <=> 3-Phosphonooxypyruvate + NADH + H+ (R01513, EC 1.1.1.95). Catalysed by D-3-phosphoglycerate dehydrogenase / 2-oxoglutarate reductase: CEQ32_12165.
Step 2: 3-Phosphonooxypyruvate <=> O-Phospho-L-serine. O-Phospho-L-serine + 2-Oxoglutarate <=> 3-Phosphonooxypyruvate + L-Glutamate (R04173, EC 2.6.1.52). Catalysed by phosphoserine aminotransferase: CEQ32_04900.
Step 3: O-Phospho-L-serine => L-Serine. O-Phospho-L-serine + H2O <=> L-Serine + Orthophosphate (R00582, EC 3.1.3.3). Catalysed by phosphoserine phosphatase: serB (CEQ32_09800).

[Glycine cleavage system (module M00621, complete in this genome)]
Step 1: Glycine + Lipoylprotein <=> [Protein]-S8-aminomethyldihydrolipoyllysine + CO2 (R03425, EC 1.4.4.2). Catalysed by glycine cleavage system P protein (glycine dehydrogenase): CEQ32_12515.
Step 2: [Protein]-S8-aminomethyldihydrolipoyllysine + Tetrahydrofolate <=> Dihydrolipoylprotein + 5,10-Methylenetetrahydrofolate + Ammonia (R04125, EC 2.1.2.10). Catalysed by glycine cleavage system T protein (aminomethyltransferase): gcvT (CEQ32_12525).
Step 3: Dihydrolipoylprotein => Lipoylprotein. Dihydrolipoylprotein + NAD+ <=> Lipoylprotein + NADH + H+ (R03815, EC 1.8.1.4). Catalysed by dihydrolipoyl dehydrogenase: lpdA (CEQ32_13970).
Step 4: From the substrate of step 2: Glycine + Tetrahydrofolate => Ammonia + 5,10-Methylenetetrahydrofolate. Glycine + Tetrahydrofolate + NAD+ <=> 5,10-Methylenetetrahydrofolate + Ammonia + CO2 + NADH + H+ (R01221, EC 1.4.1.27). Catalysed by glycine cleavage system P protein (glycine dehydrogenase): CEQ32_12515; dihydrolipoyl dehydrogenase: lpdA; glycine cleavage system T protein (aminomethyltransferase): gcvT; glycine cleavage system H protein: gcvH (CEQ32_12520).

[Further reactions]
- Glycine <=> L-Serine. 5,10-Methylenetetrahydrofolate + Glycine + H2O <=> Tetrahydrofolate + L-Serine (R00945, EC 2.1.2.1). Catalysed by glycine hydroxymethyltransferase: glyA (CEQ32_21760).
- L-Serine => Pyruvate. L-Serine <=> Pyruvate + Ammonia (R00220, EC 4.3.1.17, 4.3.1.19). Catalysed by L-serine dehydratase: CEQ32_03630; threonine dehydratase: ilvA (CEQ32_18235).
- L-Threonine <=> Glycine. L-Threonine <=> Glycine + Acetaldehyde (R00751, EC 4.1.2.48). Catalysed by threonine aldolase: CEQ32_22405.
- Glycine <=> L-2-Amino-3-oxobutanoic acid. Acetyl-CoA + Glycine <=> CoA + L-2-Amino-3-oxobutanoic acid (R00371, EC 2.3.1.29). Catalysed by glycine C-acetyltransferase: CEQ32_16005.
- Glycine <=> Glyoxylate. Glycine + 2-Oxoglutarate <=> Glyoxylate + L-Glutamate (R00372, EC 2.6.1.44). Catalysed by alanine-glyoxylate transaminase / serine-glyoxylate transaminase / serine-pyruvate transaminase: CEQ32_18240.
- Glycine <=> L-Allothreonine. L-Allothreonine <=> Glycine + Acetaldehyde (R06171, EC 4.1.2.48). Catalysed by threonine aldolase: CEQ32_22405.
- L-Threonine => 2-Oxobutanoate. L-Threonine <=> 2-Oxobutanoate + Ammonia (R00996, EC 4.3.1.19). Catalysed by threonine dehydratase: ilvA.
- L-Threonine => L-2-Amino-3-oxobutanoic acid. L-Threonine + NAD+ <=> L-2-Amino-3-oxobutanoic acid + NADH + H+ (R01465, EC 1.1.1.103). Catalysed by threonine 3-dehydrogenase: CEQ32_16010.
- L-Serine <=> Hydroxypyruvate. L-Serine + Pyruvate <=> Hydroxypyruvate + L-Alanine (R00585, EC 2.6.1.51). Catalysed by alanine-glyoxylate transaminase / serine-glyoxylate transaminase / serine-pyruvate transaminase: CEQ32_18240.
- L-Serine <=> Glycine. L-Serine + Glyoxylate <=> Hydroxypyruvate + Glycine (R00588, EC 2.6.1.45). Catalysed by alanine-glyoxylate transaminase / serine-glyoxylate transaminase / serine-pyruvate transaminase: CEQ32_18240.
- L-Serine => Phosphatidylserine. CDP-diacylglycerol + L-Serine <=> CMP + Phosphatidylserine (R01800, EC 2.7.8.8). Catalysed by CDP-diacylglycerol---serine O-phosphatidyltransferase: CEQ32_04810; CDP-diacylglycerol---serine O-phosphatidyltransferase: pssA (CEQ32_21330).
- L-Serine => L-Tryptophan. L-Serine + Indoleglycerol phosphate <=> L-Tryptophan + D-Glyceraldehyde 3-phosphate + H2O (R02722, EC 4.2.1.20). Catalysed by tryptophan synthase alpha chain: CEQ32_01710; tryptophan synthase beta chain: trpB (CEQ32_01715).
- D-Glycerate <=> Hydroxypyruvate. D-Glycerate + NAD+ <=> Hydroxypyruvate + NADH + H+ (R01388, EC 1.1.1.29). Catalysed by glycerate dehydrogenase: CEQ32_21140.
- D-Glycerate => 2-Phospho-D-glycerate. D-Glycerate + ATP <=> 2-Phospho-D-glycerate + ADP (R08572, EC 2.7.1.165). Catalysed by glycerate 2-kinase: CEQ32_07420.
- 2-Phospho-D-glycerate <=> 3-Phospho-D-glycerate (R01518, EC 5.4.2.12). Catalysed by 2,3-bisphosphoglycerate-independent phosphoglycerate mutase: CEQ32_16495.

[Modules complete in this genome]
- Serine biosynthesis, glycerate-3P => serine (M00020)
- Threonine biosynthesis, aspartate => homoserine => threonine (M00018)
- Glycine cleavage system (M00621)
